ADP-L-glycero-beta-D-manno-heptose biosynthesis in Aestuariirhabdus litorea

Class: Nucleotide-sugar biosynthesis. Proteins placed by automatic annotation (unreviewed entries).

Sub-pathway: ADP-L-glycero-beta-D-manno-heptose from D-glycero-beta-D-manno-heptose 7-phosphate
Step 3 of 4: D-glycero-beta-D-manno-heptose 1-phosphate adenylyltransferase (EC 2.7.7.70); D-glycero-beta-D-manno-heptose-7-phosphate kinase (EC 2.7.1.167). Genes: hldE (D0544_10690, A0A3P3VJ12)
  D-glycero-beta-D-manno-heptose 1-phosphate + ATP + H(+) = ADP-D-glycero-beta-D-manno-heptose + diphosphate [RHEA:27465]
  D-glycero-beta-D-manno-heptose 7-phosphate + ATP = D-glycero-beta-D-manno-heptose 1,7-bisphosphate + ADP + H(+) [RHEA:27473]
